Peptidyl-diphthamide biosynthesis in Xylona heveae TC161

Class: Protein modification. Proteins placed by automatic annotation (unreviewed entries).

Member: 2-(3-amino-3-carboxypropyl)histidine synthase (EC 2.5.1.108). Genes: L228DRAFT_256884 (A0A165A2T7)
  L-histidyl-[translation elongation factor 2] + S-adenosyl-L-methionine = 2-[(3S)-amino-3-carboxypropyl]-L-histidyl-[translation elongation factor 2] + S-methyl-5'-thioadenosine + H(+) [RHEA:36783]
Member: diphthine methyl ester synthase (EC 2.1.1.314). Genes: L228DRAFT_207677 (A0A165INQ8)
  2-[(3S)-amino-3-carboxypropyl]-L-histidyl-[translation elongation factor 2] + 4 S-adenosyl-L-methionine = diphthine methyl ester-[translation elongation factor 2] + 4 S-adenosyl-L-homocysteine + 3 H(+) [RHEA:42652]
Member. Genes: L228DRAFT_270622 (A0A165A234)
  [3Fe-4S](1+)-[protein] + Fe(2+)-[Dph3] = [3Fe-4S](0)-[protein] + Fe(3+)-[Dph3] [RHEA:71235]
  2 [3Fe-4S](0)-[protein] + 2 Fe(2+)-[Dph3] + NADH = 2 [4Fe-4S](1+)-[protein] + 2 [Dph3] + NAD(+) + H(+) [RHEA:71239]
Other members. Genes: L228DRAFT_267088 (A0A165IEJ5), L228DRAFT_242474 (A0A165JCZ6)
